MapMan bin: Protein biosynthesis > ribosome biogenesis > small ribosomal subunit (SSU) > SSU processome > pre-40S ribosomal subunit nuclear assembly > assembly factor (UTP14)
Species: Actinidia chinensis
Database: MapMan bin assignment (PLAZA 5.0)
Identifier: 17.1.3.2.1.11
Parent bin: Protein biosynthesis > ribosome biogenesis > small ribosomal subunit (SSU) > SSU processome > pre-40S ribosomal subunit nuclear assembly

Genes assigned to this bin (1):
- Actinidia26752
